D-Amino acid metabolism - Bacillus aerophilus
KEGG pathway baer00470
Organism: Bacillus aerophilus (Prokaryotes > Bacteria > Bacilli > Bacillus)
Derived from the reference map by orthology, which does not show that the pathway is active here.
Class: Metabolism > Metabolism of other amino acids

Reactions:
* D-Ornithine <=> 5-Amino-2-oxopentanoic acid. D-Ornithine + 2-Oxo acid <=> 5-Amino-2-oxopentanoic acid + D-Amino acid (R02459, EC 2.6.1.21). Catalysed by D-alanine transaminase: dat (BAE_12425).
* D-Arginine <=> 5-Guanidino-2-oxopentanoate. D-Arginine + 2-Oxo acid <=> 5-Guanidino-2-oxopentanoate + D-Amino acid (R02924, EC 2.6.1.21). Catalysed by D-alanine transaminase: dat.
* L-Alanine <=> D-Alanine (R00401, EC 5.1.1.1). Catalysed by alanine racemase: alr (BAE_10155), alr (BAE_13650).
* D-Alanine <=> Pyruvate. D-Alanine + 2-Oxoglutarate <=> Pyruvate + D-Glutamate (R01148, EC 2.6.1.21). Catalysed by D-alanine transaminase: dat.
* D-Alanine => D-Alanyl-D-alanine. ATP + 2 D-Alanine <=> ADP + Orthophosphate + D-Alanyl-D-alanine (R01150, EC 6.3.2.4). Catalysed by D-alanine-D-alanine ligase: BAE_10105.
* D-Alanine <=> Pyruvate. D-Amino acid + Pyruvate <=> 2-Oxo acid + D-Alanine (R01344, EC 2.6.1.21). Catalysed by D-alanine transaminase: dat.
* D-Alanine => O-D-Alanyl-poly(ribitol phosphate). ATP + D-Alanine + Poly(ribitol phosphate) <=> AMP + Diphosphate + O-D-Alanyl-poly(ribitol phosphate) (R02718, EC 6.1.1.13). Catalysed by D-alanine--poly(phosphoribitol) ligase subunit 1: dltA (BAE_00890); D-alanine--poly(phosphoribitol) ligase subunit 2: BAE_00880.
* L-Aspartate <=> D-Aspartate (R00491, EC 5.1.1.13). Catalysed by aspartate racemase: BAE_13600.
* D-Glutamine => D-Glutamate. D-Glutamine + H2O <=> D-Glutamate + Ammonia (R01579, EC 3.5.1.2). Catalysed by glutaminase: glsA (BAE_09115), glsA (BAE_14765); phosphoribosylformylglycinamidine synthase subunit PurQ / glutaminase: BAE_10840.
* D-Glutamate => UDP-N-acetylmuramoyl-L-alanyl-D-glutamate. ATP + UDP-N-acetylmuramoyl-L-alanine + D-Glutamate <=> ADP + Orthophosphate + UDP-N-acetylmuramoyl-L-alanyl-D-glutamate (R02783, EC 6.3.2.9). Catalysed by UDP-N-acetylmuramoylalanine--D-glutamate ligase: BAE_14960.
* N-Acetyl-D-glutamate <=> N-Acetyl-L-glutamate (R13097, EC 5.1.1.25). Catalysed by L-Ala-D/L-Glu epimerase / N-acetyl-D-glutamate racemase: BAE_13875.
* L-Glutamate <=> D-Glutamate (R00260, EC 5.1.1.3). Catalysed by glutamate racemase: BAE_00950.
* D-Phenylalanine <=> Phenylpyruvate. D-Phenylalanine + 2-Oxoglutarate <=> Phenylpyruvate + D-Glutamate (R01582, EC 2.6.1.21). Catalysed by D-alanine transaminase: dat.
* LL-2,6-Diaminoheptanedioate <=> meso-2,6-Diaminoheptanedioate (R02735, EC 5.1.1.7). Catalysed by diaminopimelate epimerase: BAE_02995.
* meso-2,6-Diaminoheptanedioate => L-Lysine. meso-2,6-Diaminoheptanedioate <=> L-Lysine + CO2 (R00451, EC 4.1.1.20). Catalysed by diaminopimelate decarboxylase: lysA (BAE_18255).
* D-Lysine => 6-Amino-2-oxohexanoate. D-Lysine + 2-Oxo acid <=> 6-Amino-2-oxohexanoate + D-Amino acid (R02851, EC 2.6.1.21). Catalysed by D-alanine transaminase: dat.
